Pathway: beta-Alanine metabolism - Janthinobacterium lividum
KEGG pathway jlv00410
Organism: Janthinobacterium lividum (Prokaryotes > Bacteria > Betaproteobacteria > Janthinobacterium)
Genes are placed on KEGG's reference pathway by orthology. The organism may not use every step.
Class: Metabolism > Metabolism of other amino acids

## Pyrimidine degradation, uracil => beta-alanine, thymine => 3-aminoisobutanoate (module M00046, complete in this genome)
1) Uracil <=> 5,6-Dihydrouracil. 5,6-Dihydrouracil + NAD+ <=> Uracil + NADH + H+ (R00977, EC 1.3.1.1). Catalysed by dihydropyrimidine dehydrogenase (NAD+) subunit PreT: G3257_06245; dihydropyrimidine dehydrogenase (NAD+) subunit PreA: preA (G3257_06250).
2) 5,6-Dihydrouracil <=> 3-Ureidopropionate. 5,6-Dihydrouracil + H2O <=> 3-Ureidopropionate (R02269, EC 3.5.2.2). Catalysed by dihydropyrimidinase: hydA (G3257_06260).
3) 3-Ureidopropionate <=> beta-Alanine. 3-Ureidopropionate + H2O <=> beta-Alanine + CO2 + Ammonia (R00905, EC 3.5.1.6). Catalysed by beta-ureidopropionase / N-carbamoyl-L-amino-acid hydrolase: G3257_06265, G3257_06270.
4) New starting compound: Thymine => (R)-5,6-Dihydrothymine. (R)-5,6-Dihydrothymine + NAD+ <=> Thymine + NADH + H+ (R11026, EC 1.3.1.1). Catalysed by dihydropyrimidine dehydrogenase (NAD+) subunit PreT: G3257_06245; dihydropyrimidine dehydrogenase (NAD+) subunit PreA: preA.
5) (R)-5,6-Dihydrothymine => (R)-3-Ureidoisobutyrate. (R)-5,6-Dihydrothymine + H2O <=> (R)-3-Ureidoisobutyrate (R03055, EC 3.5.2.2). Catalysed by dihydropyrimidinase: hydA.
6) (R)-3-Ureidoisobutyrate => (R)-3-Amino-2-methylpropanoate. (R)-3-Ureidoisobutyrate + H2O <=> (R)-3-Amino-2-methylpropanoate + CO2 + Ammonia (R04666, EC 3.5.1.6). Catalysed by beta-ureidopropionase / N-carbamoyl-L-amino-acid hydrolase: G3257_06265, G3257_06270.

## Further reactions
  Propanoyl-CoA <=> Propenoyl-CoA. Electron-transferring flavoprotein + Propanoyl-CoA <=> Reduced electron-transferring flavoprotein + Propenoyl-CoA (R04432, EC 1.3.8.1). Catalysed by butyryl-CoA dehydrogenase: G3257_00770.
  3-Oxopropanoate => Acetyl-CoA. 3-Oxopropanoate + CoA + NAD+ <=> Acetyl-CoA + CO2 + NADH + H+ (R00705, EC 1.2.1.18, 1.2.1.27). Catalysed by malonate-semialdehyde dehydrogenase (acetylating) / methylmalonate-semialdehyde dehydrogenase: G3257_06240, G3257_12790, G3257_13010, G3257_27570.
  3-Oxopropanoate => Acetyl-CoA. 3-Oxopropanoate + CoA + NADP+ <=> Acetyl-CoA + CO2 + NADPH + H+ (R00706, EC 1.2.1.18). Catalysed by malonate-semialdehyde dehydrogenase (acetylating) / methylmalonate-semialdehyde dehydrogenase: G3257_06240, G3257_12790, G3257_13010, G3257_27570.
  3-Oxopropanoate <=> beta-Alanine. L-Alanine + 3-Oxopropanoate <=> Pyruvate + beta-Alanine (R00907, EC 2.6.1.18). Catalysed by beta-alanine--pyruvate transaminase: G3257_06235.
  beta-Alanine => Pantothenate. ATP + (R)-Pantoate + beta-Alanine <=> AMP + Diphosphate + Pantothenate (R02473, EC 6.3.2.1). Catalysed by pantoate--beta-alanine ligase: G3257_10780.
  3-Aminopropanal => beta-Alanine. 3-Aminopropanal + NAD+ + H2O <=> beta-Alanine + NADH + H+ (R00904, EC 1.2.1.3). Catalysed by aldehyde dehydrogenase (NAD+): G3257_06180.
  4-Aminobutyraldehyde => 4-Aminobutanoate. 4-Aminobutyraldehyde + NAD+ + H2O <=> 4-Aminobutanoate + NADH + H+ (R02549, EC 1.2.1.3). Catalysed by aldehyde dehydrogenase (NAD+): G3257_06180.

## Modules complete in this genome
  Pyrimidine degradation, uracil => beta-alanine, thymine => 3-aminoisobutanoate (M00046)
